Organism: Davidia involucrata
Source: MapMan bin assignment (PLAZA 5.0)

Genes assigned to this bin (2):
- Dinv22477
- Dinv34572

MapMan bin: Protein biosynthesis > ribosome biogenesis > small ribosomal subunit (SSU) > SSU processome > pre-40S ribosomal subunit nuclear assembly > UtpB module > assembly factor (UTP18)
Identifier: 17.1.3.2.1.3.1
Parent bin: Protein biosynthesis > ribosome biogenesis > small ribosomal subunit (SSU) > SSU processome > pre-40S ribosomal subunit nuclear assembly > UtpB module
